A KEGG organism pathway
Organism: Kwoniella bestiolae (Eukaryotes > Fungi > Basidiomycetes > Tremellomycetes)
Genes are placed on KEGG's reference pathway by orthology. The organism may not use every step.

[Reaction sequence 1]
1) (Glc)2 (GlcNAc)2 (Man)9 (Asn)1 => (Glc)1 (GlcNAc)2 (Man)9 (Asn)1. H2O + G00171 <=> D-Glucose + G00010 (R05980, EC 3.2.1.207). Catalysed by mannosyl-oligosaccharide alpha-1,3-glucosidase: I302_104795 (30213535).
2) (Glc)1 (GlcNAc)2 (Man)9 (Asn)1 => (GlcNAc)2 (Man)9 (Asn)1. H2O + G00010 <=> D-Glucose + G00011 (R05981, EC 3.2.1.207). Catalysed by mannosyl-oligosaccharide alpha-1,3-glucosidase: I302_104795.
3) (GlcNAc)2 (Man)9 (Asn)1 => (GlcNAc)2 (Man)8 (Asn)1. H2O + G00011 <=> D-Mannose + G10694 (R06722, EC 3.2.1.209). Catalysed by endoplasmic reticulum Man9GlcNAc2 1,2-alpha-mannosidase: I302_107808 (30210851).
4) (GlcNAc)2 (Man)8 (Asn)1 => (GlcNAc)2 (Man)5 (Asn)1. G10694 + 3 H2O <=> G00012 + 3 D-Mannose (R12479, EC 3.2.1.113). Catalysed by mannosyl-oligosaccharide alpha-1,2-mannosidase: I302_104707 (30213621).
5) (GlcNAc)2 (Man)5 (Asn)1 => (GlcNAc)2 (Man)9 (Asn)1. GDP-D-mannose + G10694 <=> GDP + G01813 (R08599, EC 2.4.1.232). Catalysed by alpha 1,6-mannosyltransferase: I302_101528 (30204611), I302_103064 (30206161), I302_106794 (30210339).

[Further reactions]
- (Glc)3 (GlcNAc)2 (Man)9 (PP-Dol)1 + Protein asparagine => Dolichyl diphosphate + (Glc)3 (GlcNAc)2 (Man)9 (Asn)1. Protein asparagine + G00008 <=> Dolichyl diphosphate + G00009 (R05976, EC 2.4.99.18). Catalysed by dolichyl-diphosphooligosaccharide---protein glycosyltransferase: I302_108413 (30211611); dolichyl-diphosphooligosaccharide---protein glycosyltransferase subunit 1 (ribophorin I): I302_100347 (30208118); dolichyl-diphosphooligosaccharide---protein glycosyltransferase subunit 2 (ribophorin II): I302_104240 (30207348); dolichyl-diphosphooligosaccharide---protein glycosyltransferase subunit DAD1/OST2: I302_103295 (30206393); dolichyl-diphosphooligosaccharide---protein glycosyltransferase subunit 3/6: I302_104717 (30213611); dolichyl-diphosphooligosaccharide---protein glycosyltransferase subunit DDOST/WBP1: I302_104009 (30207113).
- UDP-N-acetyl-D-glucosamine + N-Acetyl-D-glucosaminyldiphosphodolichol <=> UDP + N,N'-Chitobiosyldiphosphodolichol (R05970, EC 2.4.1.141). Catalysed by beta-1,4-N-acetylglucosaminyltransferase: I302_104728 (30213600); beta-1,4-N-acetylglucosaminyltransferase: I302_107995 (30212039).
- GDP-D-mannose + N,N'-Chitobiosyldiphosphodolichol <=> GDP + G00003 (R05972, EC 2.4.1.142). Catalysed by beta-1,4-mannosyltransferase: I302_107871 (30210786).
- GDP-D-mannose + G00003 <=> GDP + G00004 (R05973, EC 2.4.1.132). Catalysed by alpha-1,3/alpha-1,6-mannosyltransferase: I302_100524 (30208297).
- G00005 + GDP-D-mannose <=> G10526 + GDP (R06127, EC 2.4.1.131). Catalysed by alpha-1,2-mannosyltransferase: I302_100451 (30208224).
- G10526 + GDP-D-mannose <=> G00006 + GDP (R06128, EC 2.4.1.131). Catalysed by alpha-1,2-mannosyltransferase: I302_100451.
- GDP-D-mannose + G00004 <=> GDP + G00005 (R06238, EC 2.4.1.257). Catalysed by alpha-1,3/alpha-1,6-mannosyltransferase: I302_100524.
- Dolichyl phosphate D-mannose + G00006 <=> Dolichyl phosphate + G10595 (R06258, EC 2.4.1.258). Catalysed by alpha-1,3-mannosyltransferase: I302_106168 (30209690).
- Dolichyl phosphate D-mannose + G10596 <=> Dolichyl phosphate + G10597 (R06260, EC 2.4.1.260). Catalysed by alpha-1,6-mannosyltransferase: I302_104306 (30207412).
- Dolichyl phosphate D-mannose + G10597 <=> Dolichyl phosphate + G00007 (R06261, EC 2.4.1.261). Catalysed by alpha-1,2-mannosyltransferase: I302_101502 (30204585).

[Interactions and regulation (reference wiring, genes placed by orthology)]
- Key: -> activation, -| inhibition, => induced expression, =| repressed expression, --- binding, -+- dissociation, ..> indirect effect, -/- lost interaction, ... state change.
- I302_107808 is linked to I302_104707 (relation type not given)

Name of this pathway: Various types of N-glycan biosynthesis - Kwoniella bestiolae
KEGG pathway kbi00513
Class: Metabolism > Glycan biosynthesis and metabolism

[Modules complete in this genome]
- N-glycosylation by oligosaccharyltransferase (M00072)
